Pathway: Pantothenate and CoA biosynthesis - Corynebacterium phocae
KEGG pathway cpho00770
Organism: Corynebacterium phocae (Prokaryotes > Bacteria > Actinomycetota > Corynebacterium)
Projected from a reference pathway through KEGG orthologs, so not all of it need apply to this organism.
Class: Metabolism > Metabolism of cofactors and vitamins

Coenzyme A biosynthesis, pantothenate => CoA (module M00120, complete in this genome)
1) Pantothenate => D-4'-Phosphopantothenate. ATP + Pantothenate <=> ADP + D-4'-Phosphopantothenate (R03018, EC 2.7.1.33). Catalysed by type I pantothenate kinase: CPHO_08115.
2) D-4'-Phosphopantothenate => (R)-4'-Phosphopantothenoyl-L-cysteine. CTP + D-4'-Phosphopantothenate + L-Cysteine <=> CMP + Diphosphate + (R)-4'-Phosphopantothenoyl-L-cysteine (R04231, EC 6.3.2.5). Catalysed by phosphopantothenoylcysteine decarboxylase / phosphopantothenate---cysteine ligase: CPHO_05725.
3) (R)-4'-Phosphopantothenoyl-L-cysteine => Pantetheine 4'-phosphate. (R)-4'-Phosphopantothenoyl-L-cysteine <=> Pantetheine 4'-phosphate + CO2 (R03269, EC 4.1.1.36). Catalysed by phosphopantothenoylcysteine decarboxylase / phosphopantothenate---cysteine ligase: CPHO_05725.
4) Pantetheine 4'-phosphate <=> Dephospho-CoA. ATP + Pantetheine 4'-phosphate <=> Diphosphate + Dephospho-CoA (R03035, EC 2.7.7.3). Catalysed by pantetheine-phosphate adenylyltransferase: CPHO_06600.
5) Dephospho-CoA => CoA. ATP + Dephospho-CoA <=> ADP + CoA (R00130, EC 2.7.1.24). Catalysed by dephospho-CoA kinase: CPHO_06525.

Pantothenate biosynthesis, valine/L-aspartate => pantothenate (module M00119, partly present)
1) L-Valine <=> 3-Methyl-2-oxobutanoic acid. L-Valine + 2-Oxoglutarate <=> 3-Methyl-2-oxobutanoic acid + L-Glutamate (R01214, EC 2.6.1.42). Catalysed by branched-chain amino acid aminotransferase: CPHO_04060.
2) 3-Methyl-2-oxobutanoic acid => 2-Dehydropantoate. 5,10-Methylenetetrahydrofolate + 3-Methyl-2-oxobutanoic acid + H2O <=> Tetrahydrofolate + 2-Dehydropantoate (R01226, EC 2.1.2.11). Catalysed by 3-methyl-2-oxobutanoate hydroxymethyltransferase: CPHO_08940.
3) 2-Dehydropantoate <=> (R)-Pantoate. Reaction R02472. No gene is listed for this step.
4) New starting compound: L-Aspartate => beta-Alanine. Reaction R00489. No gene is listed for this step.
5) (R)-Pantoate + beta-Alanine => Pantothenate. ATP + (R)-Pantoate + beta-Alanine <=> AMP + Diphosphate + Pantothenate (R02473, EC 6.3.2.1). Catalysed by pantoate--beta-alanine ligase: CPHO_08960, CPHO_10680.

Further reactions
  CoA + Apo-[acyl-carrier protein] => Acyl-carrier protein + Adenosine 3',5'-bisphosphate. CoA + Apo-[acyl-carrier protein] <=> Adenosine 3',5'-bisphosphate + Acyl-carrier protein (R01625, EC 2.7.8.7). Catalysed by holo-[acyl-carrier protein] synthase: CPHO_02970.
  Pyruvate => (S)-2-Acetolactate. (S)-2-Acetolactate + CO2 <=> 2 Pyruvate (R00226, EC 2.2.1.6). Catalysed by acetolactate synthase I/II/III large subunit: CPHO_07265; acetolactate synthase I/III small subunit: CPHO_07260.
  (S)-2-Acetolactate => (R)-2,3-Dihydroxy-3-methylbutanoate. (R)-2,3-Dihydroxy-3-methylbutanoate + NADP+ <=> (S)-2-Acetolactate + NADPH + H+ (R04439, EC 1.1.1.86). Catalysed by ketol-acid reductoisomerase: CPHO_07255.
  (R)-2,3-Dihydroxy-3-methylbutanoate => 3-Methyl-2-oxobutanoic acid. (R)-2,3-Dihydroxy-3-methylbutanoate <=> 3-Methyl-2-oxobutanoic acid + H2O (R04441, EC 4.2.1.9). Catalysed by dihydroxy-acid dehydratase: CPHO_07275.
  Pantetheine => Pantetheine 4'-phosphate. ATP + Pantetheine <=> ADP + Pantetheine 4'-phosphate (R02971, EC 2.7.1.33). Catalysed by type I pantothenate kinase: CPHO_08115.
  N-((R)-Pantothenoyl)-L-cysteine => (R)-4'-Phosphopantothenoyl-L-cysteine. ATP + N-((R)-Pantothenoyl)-L-cysteine <=> ADP + (R)-4'-Phosphopantothenoyl-L-cysteine (R04391, EC 2.7.1.33). Catalysed by type I pantothenate kinase: CPHO_08115.

Modules complete in this genome
  Valine/isoleucine biosynthesis, pyruvate => valine / 2-oxobutanoate => isoleucine (M00019)
  Coenzyme A biosynthesis, pantothenate => CoA (M00120)
